NAD(+) biosynthesis in Sphingopyxis indica

Class: Cofactor biosynthesis. Proteins placed by automatic annotation (unreviewed entries).

Sub-pathway: iminoaspartate from L-aspartate (oxidase route)
Step 1 of 1: L-aspartate oxidase (EC 1.4.3.16). Genes: SAMN06295955_10611 (A0A239HLP0)
  L-aspartate + O2 = iminosuccinate + H2O2 [RHEA:25876]

Sub-pathway: quinolinate from iminoaspartate
Step 1 of 1: quinolinate synthase (EC 2.5.1.72). Genes: nadA (SAMN06295955_10265, A0A239FFQ9)
  iminosuccinate + dihydroxyacetone phosphate = quinolinate + phosphate + 2 H2O + H(+) [RHEA:25888]

Sub-pathway: nicotinate D-ribonucleotide from quinolinate
Step 1 of 1: nicotinate-nucleotide diphosphorylase (carboxylating) (EC 2.4.2.19). Genes: SAMN06295955_101366 (A0A239DQL5)
  nicotinate beta-D-ribonucleotide + CO2 + diphosphate = quinolinate + 5-phospho-alpha-D-ribose 1-diphosphate + 2 H(+) [RHEA:12733]

Sub-pathway: deamido-NAD(+) from nicotinate D-ribonucleotide
Step 1 of 1: nicotinate-nucleotide adenylyltransferase (EC 2.7.7.18). Genes: nadD (SAMN06295955_11512, A0A239KKY5)
  nicotinate beta-D-ribonucleotide + ATP + H(+) = deamido-NAD(+) + diphosphate [RHEA:22860]

Sub-pathway: NAD(+) from deamido-NAD(+) (L-Gln route)
Step 1 of 1: NAD(+) synthase (glutamine-hydrolyzing) (EC 6.3.5.1). Genes: nadE (SAMN06295955_106150, A0A239HVQ2)
  deamido-NAD(+) + L-glutamine + ATP + H2O = L-glutamate + AMP + diphosphate + NAD(+) + H(+) [RHEA:24384]
